DUMP biosynthesis in Rhodococcus ruber BKS 20-38

Class: Pyrimidine metabolism. Proteins placed by automatic annotation (unreviewed entries).

Sub-pathway: dUMP from dCTP
Step 1 of 1: dCTP deaminase (dUMP-forming) (EC 3.5.4.30). Genes: dcd (G352_02654, M2Y0X0)
  dCTP + 2 H2O = dUMP + NH4(+) + diphosphate [RHEA:19205]
